# Nutrient uptake > nitrogen assimilation > nitrate uptake system > transcriptional repressor (NIGT)

Organism: Durio zibethinus
Source: MapMan bin assignment (PLAZA 5.0)

Genes assigned to this bin (3):
- Duzib268G1649
- Duzib248G1037
- Duzib251G0675

Identifier: 25.1.2.3
Parent bin: Nutrient uptake > nitrogen assimilation > nitrate uptake system
